DTTP biosynthesis in Veillonella tobetsuensis

Class: Pyrimidine metabolism. Proteins placed by automatic annotation (unreviewed entries).

Member: thymidylate synthase (EC 2.1.1.45). Genes: thyA (PAGU1579_17580, A0A480B7A2)
  dUMP + (6R)-5,10-methylene-5,6,7,8-tetrahydrofolate = 7,8-dihydrofolate + dTMP [RHEA:12104]
